L-lysine biosynthesis VI

Organism: Zea mays Il14H
Source: MaizeGDB_E2P2_Il14H E2P2 pathway table (computationally predicted pathway/genome database)

Steps:
1. L-aspartate + ATP => L-aspartyl-4-phosphate + ADP (EC 2.7.2.4; ASPARTATEKIN-RXN)
   enzyme: aspartate kinase, encoded by Zm00028ab065300, Zm00028ab096370, Zm00028ab099490, Zm00028ab145780, Zm00028ab182550, Zm00028ab182560, Zm00028ab186630, Zm00028ab257070, Zm00028ab271180, Zm00028ab287640, Zm00028ab317070, Zm00028ab427160
2. L-aspartyl-4-phosphate + NADPH + H+ <=> L-aspartate 4-semialdehyde + phosphate + NADP+ (EC 1.2.1.11; ASPARTATE-SEMIALDEHYDE-DEHYDROGENASE-RXN)
   enzyme: aspartate-semialdehyde dehydrogenase, encoded by Zm00028ab220540
3. pyruvate + L-aspartate 4-semialdehyde => (2S,4S)-4-hydroxy-2,3,4,5-tetrahydrodipicolinate + H2O + H+ (EC 4.3.3.7; DIHYDRODIPICSYN-RXN)
   enzyme: 4-hydroxy-tetrahydrodipicolinate synthase, encoded by Zm00028ab074280, Zm00028ab399330
4. (2S,4S)-4-hydroxy-2,3,4,5-tetrahydrodipicolinate + NAD(P)H + H+ => (S)-2,3,4,5-tetrahydrodipicolinate + NAD(P)+ + H2O (EC 1.17.1.8; RXN-14014)
   enzyme: 4-hydroxy-tetrahydrodipicolinate reductase, encoded by Zm00028ab001260, Zm00028ab181130, Zm00028ab409060
5. (S)-2,3,4,5-tetrahydrodipicolinate + L-glutamate + H2O + H+ <=> L,L-diaminopimelate + 2-oxoglutarate (EC 2.6.1.83; RXN-7737)
   enzyme: LL-diaminopimelate aminotransferase, encoded by Zm00028ab008470, Zm00028ab014310, Zm00028ab406770
6. L,L-diaminopimelate => meso-diaminopimelate (EC 5.1.1.7; DIAMINOPIMEPIM-RXN)
   enzyme: diaminopimelate epimerase, encoded by Zm00028ab029400, Zm00028ab139850
7. meso-diaminopimelate + H+ => L-lysine + CO2 (EC 4.1.1.20; DIAMINOPIMDECARB-RXN)
   enzyme: diaminopimelate decarboxylase, encoded by Zm00028ab168990, Zm00028ab249380, Zm00028ab417600

Genes (26): Zm00028ab065300, Zm00028ab096370, Zm00028ab099490, Zm00028ab145780, Zm00028ab182550, Zm00028ab182560, Zm00028ab186630, Zm00028ab257070, Zm00028ab271180, Zm00028ab287640, Zm00028ab317070, Zm00028ab427160, Zm00028ab220540, Zm00028ab074280, Zm00028ab399330, Zm00028ab001260, Zm00028ab181130, Zm00028ab409060, Zm00028ab008470, Zm00028ab014310, Zm00028ab406770, Zm00028ab029400, Zm00028ab139850, Zm00028ab168990, Zm00028ab249380, Zm00028ab417600

Identifier: PWY-5097
Pathway class: L-lysine Biosynthesis
Evidence in the reference record: computational

Summary (from the reference record of this pathway):
Lysine biosynthesis in plants was thought to be identical to the prokaryotic DAP (diaminopimelate) pathway that uses N-succinylated intermediates [PMID 15652176] (See L-lysine biosynthesis I in MetaCyc). However the Arabidopsis genome does not contain a tetrahydrodipicolinate succinylase homolog catalyzing reaction EC 2.3.1.117. Further more, the Arabidopsis homologs of N-succinyldiaminopimelate-aminotransferase and N-succinyl-L-diaminopimelate desuccinylase, catalyzing the consequent steps 2.6.1.17 and 3.5.1.18, respectively, are not likely to function in lysine biosynthesis[PMID 15652176]. It suggested that plants may synthesize lysine via an enzyme that by pass the three reactions by directly converting tetrahydrodipicolinate to L,L-diaminopimelate. An recent article by Hudson and colleagues [PMID 16361515] indeed demonstrated that Arabidopsis has an functional L,L-diaminopimelate aminotransferase that fulfills the catalytic activity. In addition, this enzymatic activity was detected in several other plant species including soybean, spinach, and moss (P. patens) [PMID 16361515]. The Arabidopsis enzyme catalyzes a reversible reaction. Although the forward reaction towards lysine biosynthesis is unfavorable, the enzyme was shown to be involved in lysine biosynthesis under physiological conditions by functional complementation of the E.coli lysine biosynthesis double mutant of dapD and dapE. The first committed enzyme of lysine biosynthesis, dihydrodipicolinate synthase, is feedback regulated by lysine[PMID 8000011]. Its catalyzed reaction is the rate-limiting step for lysine biosynthesis. L,L-diaminopimelate aminotransferase may impose another regulation point of lysine biosynthesis. Using maize cultured embryo cells, it was shown that the overall rate of lysine synthesis is in the same range of the forward reaction catalyzed by L,L-diaminopimelate aminotransferase [PMID 16361515]. Lysine biosynthesis occurs within chloroplasts. No evidence exists for extra plastidic location of the pathway [PMID 15652176]. General Background Several pathways have been recognized in bacteria, most algae, fungi and higher plants for the biosynthesis of lysine. They are divided into two groups - the diaminopimelate (DAP) pathways, and the L-2-aminoadipate (AAA) pathways. In the pathways that belong to the DAP group, lysine is produced from aspartate (along with methionine, threonine and isoleucine). All of these pathways share the upper segments, which include the four steps required for conversion of L-aspartate to (S)-2,3,4,5-tetrahydrodipicolinate. They also share the last step, which is the conversion of the intermediate meso-diaminopimelate (D,L-DAP, or meso-DAP) to lysine. However, these pathways differ in the routes leading from (S)-2,3,4,5-tetrahydrodipicolinate to meso-diaminopimelate. The four variations include: (I) the succinylase variant (see L-lysine biosynthesis I), which involves succinylated intermediates. In this route (S)-2,3,4,5-tetrahydrodipicolinate is coverted to meso-diaminopimelate in four enzymatic steps. (II) the acetylase variant (see L-lysine biosynthesis II), which involves acetylated intermediates. This route also involves four enzymatic steps for the conversion of (S)-2,3,4,5-tetrahydrodipicolinate to meso-diaminopimelate. (III) the dehydrogenase variant (see L-lysine biosynthesis III), in which (S)-2,3,4,5-tetrahydrodipicolinate is converted to meso-diaminopimelate in a single enzymatic step. (IV) the diaminopimelate-aminotransferase variant (see L-lysine biosynthesis VI), in which (S)-2,3,4,5-tetrahydrodipicolinate is converted to meso-diaminopimelate in two steps. (VI) the L,L-diaminopimelate aminotransferase variant (this pathway), in which (S)-2,3,4,5-tetrahydrodipicolinate is converted to L,L-diaminopimelate in a single step. In addition to lysine, the pathways in this group also produce meso-DAP, which is an important metabolite on its own (for example, as a constituent of bacterial cell wall peptidoglycan). The two other pathways belong to the L-2-aminoadipate group. They are found in organisms that have no requirement for meso-DAP, as it is not a component of their cell walls. These pathways also share the first segments, leading to the synthesis of the intermediate α-aminoadipate. However, in yeast and fungi, as well as Euglena, the pathway continues with the key enzyme α-aminoadipate reductase, leading to the intermediate saccharopine (see L-lysine biosynthesis IV), while in prokaryotes the pathway continues in a path similar to bacterial arginine biosynthesis (see L-lysine biosynthesis V). Most of the bacteria which have been investigated in detail appear to utilize only one of these pathways [PMID 1906065]. A few exceptions include Paenibacillus macerans, in which variants (II) and (III) seem to coexist, and Corynebacterium glutamicum, in which variant (I) and (III) coexist [PMID 1906065]. Lysine is one of the 10 essential amino acids that mammals are unable to synthesize, and must therefore acquire in their diets.
